A KEGG organism pathway
Organism: Corynebacterium guangdongense (Prokaryotes > Bacteria > Actinomycetota > Corynebacterium)
Derived from the reference map by orthology, which does not show that the pathway is active here.

## Genes
  CGUA_02600: preprotein translocase subunit SecY [K03076]
  CGUA_02270: preprotein translocase subunit SecE [K03073]
  CGUA_06945: preprotein translocase subunit SecG [K03075]
  CGUA_07280: preprotein translocase subunit SecD [K03072]
  CGUA_07275: preprotein translocase subunit SecF [K03074]
  CGUA_07285: preprotein translocase subunit YajC [K03210]
  yidC1 (CGUA_12640): Membrane protein insertase YidC [K03217]
  yidC2 (CGUA_13100): Membrane protein insertase YidC [K03217]
  CGUA_03415: preprotein translocase subunit SecA [K03070; EC 7.4.2.8]
  CGUA_06475: preprotein translocase subunit SecA [K03070; EC 7.4.2.8]
  ffh (CGUA_08205): Signal recognition particle protein [K03106; EC 3.6.5.4]
  ftsY (CGUA_08225): Signal recognition particle receptor FtsY [K03110]
  tatA (CGUA_06650): Sec-independent protein translocase protein TatA [K03116]
  CGUA_05130: sec-independent translocase [K03117]
  tatC (CGUA_06645): Sec-independent protein translocase protein TatC [K03118]
  lepB1 (CGUA_08055): Signal peptidase I [K03100; EC 3.4.21.89]
  lepB2 (CGUA_08060): Signal peptidase I [K03100; EC 3.4.21.89]
  lspA (CGUA_08620): Lipoprotein signal peptidase [K03101; EC 3.4.23.36]

The pathway described above: Protein export - Corynebacterium guangdongense
KEGG pathway cgf03060
Class: Genetic Information Processing > Folding, sorting and degradation

The protein export is the active transport of proteins from the cytoplasm to the exterior of the cell, or to the periplasmic compartment in Gram-negative bacteria. The sec dependent pathway is the general protein export system that transports newly synthesized proteins into or across the cell membrane. The translocation channel is formed from a conserved trimeric membrane protein complex, called the Sec61/SecY complex. The twin-arginine translocation (Tat) pathway is another protein transport system that transports folded proteins in bacteria, archaea, and chloroplasts. Many Tat systems comprise three functionally different membrane proteins, TatA, TatB, and TatC, but TatA and TatE seem to have overlapping functions, with TatA having by far the more important role.
